One subsystem of Path2Models BMID000000141993, a genome-scale metabolic model of Rhodococcus opacus (strain B4): 3 reactions and 15 genes.
The model assigns no subsystems; reactions are grouped by the KEGG pathway of their KEGG reaction, so a group may be only a fragment of its pathway. Arrows are two-way because the pipeline did not curate directions.

1. R05506, EC 2.3.1.-, 2.3.1.16
   CoA + 3-oxo-3-phenylpropionyl-CoA <-> acetyl-CoA(4-) + benzoyl-CoA  (intracellular)
   Genes: ROP_20070 or ROP_26220 or ROP_68380 or ROP_pROB02_01010
   KEGG R05506

2. R05440, EC 1.14.12.-
   H(+) + NADH(2-) + ethylbenzene + dioxygen <-> cis-1,2-dihydro-3-ethylcatechol + NAD(+)  (intracellular)
   Genes: ROP_14890 or ROP_42790 or ROP_42810 or ROP_45680 or ROP_46320 or ROP_53800 or ROP_70800 or ROP_70810 or ROP_pROB02_01600 or ROP_pROB02_01610
   KEGG R05440

3. 2-Hydroxy-6-oxo-octa-2,4-dienoate acylhydrolase, EC 3.7.1.-
   H2O + 2-Hydroxy-6-oxo-octa-2,4-dienoate <-> H(+) + propionate + 2-Hydroxy-2,4-pentadienoate  (intracellular)
   Genes: ROP_pROB02_01780
   KEGG R05366

Subsystem: Ethylbenzene degradation